(R)-pantothenate biosynthesis in Croceibacterium soli

Class: Cofactor biosynthesis. Proteins placed by automatic annotation (unreviewed entries).

Sub-pathway: (R)-pantoate from 3-methyl-2-oxobutanoate
Step 1 of 2: 3-methyl-2-oxobutanoate hydroxymethyltransferase (EC 2.1.2.11). Genes: panB (GRI75_04115, A0A6I4UPI2)
  (6R)-5,10-methylene-5,6,7,8-tetrahydrofolate + 3-methyl-2-oxobutanoate + H2O = 2-dehydropantoate + (6S)-5,6,7,8-tetrahydrofolate [RHEA:11824]
Step 2 of 2: 2-dehydropantoate 2-reductase (EC 1.1.1.169). Genes: GRI75_07745 (A0A6I4UVK3)
  (R)-pantoate + NADP(+) = 2-dehydropantoate + NADPH + H(+) [RHEA:16233]

Sub-pathway: (R)-pantothenate from (R)-pantoate and beta-alanine
Step 1 of 1: pantoate--beta-alanine ligase (AMP-forming) (EC 6.3.2.1). Genes: panC (GRI75_00360, A0A6I4USE9)
  (R)-pantoate + beta-alanine + ATP = (R)-pantothenate + AMP + diphosphate + H(+) [RHEA:10912]
